FABP4 in ovarian cancer
Organism: Rattus norvegicus. WikiPathways WP4400.
This pathway was inferred from Homo sapiens pathway WP4400.gpml (WP4400_r141653) with a 100.0% conversion rate.
Classified as: ovarian cancer; microRNA pathway; neoplastic cell; cancer pathway

Regulation of FABP4 in ovarian cancer. FABP4 (fatty acid binding protein) can substantially increase metastatic potential of ovarian cancer cells, and leads to more aggressive disease. Mir-409-3p negatively regulates FABP4 in ovarian cancer cells, and mir-409-3p is decreased in hypoxic conditions. Pink arrows indicates potential therapuetic therapeutic stratgeies; in Gharpure et al, DOPC nanoliposomes containing either miR-409-3p mimic or FABP4 siRNA was shown to inhibit tumor progression. 
Description was adapted from Gharpure et al.

Interactions:
- Hypoxia -| Mir3581 [tumor cell]
- Mir3581 [tumor cell] -| Fabp4 [tumor cell]
- Fabp4 [tumor cell] => Aggressive disease (dashed line)
- mir-409-3p mimic [vesicle] -| Fabp4 [tumor cell]
- FABP4 siRNA [vesicle] -| Fabp4 [tumor cell]

Genes and proteins (2): Fabp4, Mir3581

Diagram labels: Legend; Tumor cell
References:
- Gharpure KM et al. (2018) FABP4 as a key determinant of metastatic potential of ovarian cancer. Nat Commun. PMID 30050129